Adenosylcobalamin biosynthesis in Pseudomonas fulva 12-X

Class: Cofactor biosynthesis. Proteins placed by automatic annotation (unreviewed entries).

Sub-pathway: precorrin-2 from uroporphyrinogen III
Step 1 of 1: uroporphyrinogen-III C-methyltransferase (EC 2.1.1.107); precorrin-2 dehydrogenase (EC 1.3.1.76); sirohydrochlorin ferrochelatase (EC 4.99.1.4). Genes: cysG (Psefu_2338, F6ACZ5)
  uroporphyrinogen III + 2 S-adenosyl-L-methionine = precorrin-2 + 2 S-adenosyl-L-homocysteine + H(+) [RHEA:32459]
  precorrin-2 + NAD(+) = sirohydrochlorin + NADH + 2 H(+) [RHEA:15613]
  siroheme + 2 H(+) = sirohydrochlorin + Fe(2+) [RHEA:24360]

Sub-pathway: cob(II)yrinate a,c-diamide from precorrin-2 (aerobic route)
Step 1 of 10: precorrin-2 C(20)-methyltransferase (EC 2.1.1.130). Genes: Psefu_0054 (F6ACN4)
  precorrin-2 + S-adenosyl-L-methionine = precorrin-3A + S-adenosyl-L-homocysteine + H(+) [RHEA:16841]
Step 9 of 10: hydrogenobyrinic acid a,c-diamide synthase (glutamine-hydrolyzing) (EC 6.3.5.9). Genes: cobB (Psefu_1875, F6AKD4)
  hydrogenobyrinate + 2 L-glutamine + 2 ATP + 2 H2O = hydrogenobyrinate a,c-diamide + 2 L-glutamate + 2 ADP + 2 phosphate + 2 H(+) [RHEA:12544]

Sub-pathway: adenosylcobalamin from cob(II)yrinate a,c-diamide
Step 2 of 7: corrinoid adenosyltransferase (EC 2.5.1.17). Genes: Psefu_3550 (F6ADD5), Psefu_1874 (F6AKD3)
  2 cob(II)yrinate a,c diamide + reduced [electron-transfer flavoprotein] + 2 ATP = 2 adenosylcob(III)yrinate a,c-diamide + 2 triphosphate + oxidized [electron-transfer flavoprotein] + 3 H(+) [RHEA:11528]
  2 cob(II)alamin + reduced [electron-transfer flavoprotein] + 2 ATP = 2 adenosylcob(III)alamin + 2 triphosphate + oxidized [electron-transfer flavoprotein] + 3 H(+) [RHEA:28671]
Step 5 of 7: adenosylcobinamide-phosphate guanylyltransferase (EC 2.7.7.62); adenosylcobinamide kinase (EC 2.7.1.156). Genes: Psefu_1880 (F6AKD9)
  adenosylcob(III)inamide phosphate + GTP + H(+) = adenosylcob(III)inamide-GDP + diphosphate [RHEA:22712]
  adenosylcob(III)inamide + ATP = adenosylcob(III)inamide phosphate + ADP + H(+) [RHEA:15769]
  adenosylcob(III)inamide + GTP = adenosylcob(III)inamide phosphate + GDP + H(+) [RHEA:15765]
Step 7 of 7: adenosylcobinamide-GDP ribazoletransferase (EC 2.7.8.26). Genes: cobS (Psefu_1883, F6AKE2)
  alpha-ribazole + adenosylcob(III)inamide-GDP = adenosylcob(III)alamin + GMP + H(+) [RHEA:16049]
  alpha-ribazole 5'-phosphate + adenosylcob(III)inamide-GDP = adenosylcob(III)alamin 5'-phosphate + GMP + H(+) [RHEA:23560]

Not placed at a step:
Member: threonine-phosphate decarboxylase (EC 4.1.1.81). Genes: Psefu_1878 (F6AKD7)
  O-phospho-L-threonine + H(+) = (R)-1-aminopropan-2-yl phosphate + CO2 [RHEA:11492]
Other members. Genes: Psefu_4442 (F6AB36), Psefu_0053 (F6ACN3), Psefu_0055 (F6ACN5), Psefu_0057 (F6ACN7), Psefu_0058 (F6ACN8), cobD (Psefu_1877, F6AKD6), cobQ (Psefu_1879, F6AKD8)
